5-phospho-alpha-D-ribose 1-diphosphate biosynthesis in Thermus filiformis

Class: Metabolic intermediate biosynthesis. Proteins placed by automatic annotation (unreviewed entries).

Sub-pathway: 5-phospho-alpha-D-ribose 1-diphosphate from D-ribose 5-phosphate (route I)
Step 1 of 1: ribose-phosphate diphosphokinase (EC 2.7.6.1). Genes: prs (THFILI_05030, A0A0A2X7Q7)
  D-ribose 5-phosphate + ATP = 5-phospho-alpha-D-ribose 1-diphosphate + AMP + H(+) [RHEA:15609]

Not placed at a step:
Member: phosphopentomutase (EC 5.4.2.7). Genes: deoB (THFILI_05505, A0A0D6XCM8)
  alpha-D-ribose 1-phosphate = D-ribose 5-phosphate [RHEA:18793]
  2-deoxy-alpha-D-ribose 1-phosphate = 2-deoxy-D-ribose 5-phosphate [RHEA:27658]
